MapMan bin: Solute transport > channels > calcium-dependent anion channel (Ca-ClC)
Species: Lactuca sativa
Database: MapMan bin assignment (PLAZA 5.0)
Identifier: 24.3.14
Parent bin: Solute transport > channels

Genes assigned to this bin (1):
- Lsat_1_v5_gn_4_96061
